Pathway: DNA replication - Plasmodium brasilianum
KEGG pathway pbrs03030
Organism: Plasmodium brasilianum (Eukaryotes > Protists > Alveolates > Apicomplexans)
Genes are placed on KEGG's reference pathway by orthology. The organism may not use every step.
Class: Genetic Information Processing > Replication and repair

A complex network of interacting proteins and enzymes is required for DNA replication. Generally, DNA replication follows a multistep enzymatic pathway. At the DNA replication fork, a DNA helicase (DnaB or MCM complex) precedes the DNA synthetic machinery and unwinds the duplex parental DNA in cooperation with the SSB or RPA. On the leading strand, replication occurs continuously in a 5 to 3 direction, whereas on the lagging strand, DNA replication occurs discontinuously by synthesis and joining of short Okazaki fragments. In prokaryotes, the leading strand replication apparatus consists of a DNA polymerase (pol III core), a sliding clamp (beta), and a clamp loader (gamma delta complex). The DNA primase (DnaG) is needed to form RNA primers. Normally, during replication of the lagging-strand DNA template, an RNA primer is removed either by an RNase H or by the 5 to 3 exonuclease activity of DNA pol I, and the DNA ligase joins the Okazaki fragments. In eukaryotes, three DNA polymerases (alpha, delta, and epsilon) have been identified. DNA primase forms a permanent complex with DNA polymerase alpha. PCNA and RFC function as a clamp and a clamp loader. FEN 1 and RNase H1 remove the RNA from the Okazaki fragments and DNA ligase I joins the DNA.

Genes:
- MKS88_004854 (92372941): DNA replication licensing factor MCM5 [K02209; EC 5.6.2.3]
- MKS88_000436 (92368526): DNA replication licensing factor MCM7 [K02210; EC 5.6.2.3]
- MKS88_005407 (92373494): DNA replication licensing factor MCM4 [K02212; EC 5.6.2.3]
- MKS88_000934 (92369024): DNA polymerase alpha subunit A [K02320; EC 2.7.7.7]
- MKS88_004456 (92372543): DNA polymerase alpha subunit B [K02321]
- MKS88_003668 (92371755): DNA polymerase epsilon subunit 1 [K02324; EC 2.7.7.7]
- MKS88_005733 (92373820): DNA polymerase epsilon subunit 2 [K02325; EC 2.7.7.7]
- MKS88_000051 (92368141): DNA polymerase delta subunit 1 [K02327; EC 2.7.7.7]
- MKS88_002515 (92370603): DNA polymerase delta subunit 2 [K02328]
- MKS88_005039 (92373126): DNA replication licensing factor MCM2 [K02540; EC 5.6.2.3]
- MKS88_003126 (92371213): DNA replication licensing factor MCM3 [K02541; EC 5.6.2.3]
- MKS88_003642 (92371729): DNA replication licensing factor MCM6 [K02542; EC 5.6.2.3]
- MKS88_004692 (92372779): DNA primase small subunit [K02684; EC 2.7.7.102]
- MKS88_001898 (92369986): DNA primase large subunit [K02685]
- MKS88_001633 (92369721): single-strand DNA-binding protein [K03111]
- MKS88_000901 (92368991): flap endonuclease-1 [K04799; EC 3.1.-.-]
- MKS88_003576 (92371663): proliferating cell nuclear antigen [K04802]
- MKS88_005658 (92373745): proliferating cell nuclear antigen [K04802]
- MKS88_000912 (92369002): replication factor A1 [K07466]
- MKS88_004657 (92372744): replication factor A3 [K10740]
- MKS88_003734 (92371821): ribonuclease H2 subunit A [K10743; EC 3.1.26.4]
- MKS88_005288 (92373375): DNA ligase 1 [K10747; EC 6.5.1.1, 6.5.1.6, 6.5.1.7]
- MKS88_001066 (92369155): replication factor C subunit 1 [K10754]
- MKS88_001078 (92369167): replication factor C subunit 2/4 [K10755]
- MKS88_005796 (92373883): replication factor C subunit 2/4 [K10755]
- MKS88_002710 (92370798): replication factor C subunit 3/5 [K10756]
- MKS88_004457 (92372544): replication factor C subunit 3/5 [K10756]
